Heme O biosynthesis in Pseudobacter ginsenosidimutans

Class: Porphyrin-containing compound metabolism. Proteins placed by automatic annotation (unreviewed entries).

Sub-pathway: heme O from protoheme
Step 1 of 1: heme o synthase (EC 2.5.1.141). Genes: ctaB (EV199_3852, A0A4Q7MVA9)
  heme b + (2E,6E)-farnesyl diphosphate + H2O = Fe(II)-heme o + diphosphate [RHEA:28070]
